Nucleotide-sugar metabolism in Liquorilactobacillus vini DSM 20605

Class: Carbohydrate metabolism. Proteins placed by automatic annotation (unreviewed entries).

Member: UTP--glucose-1-phosphate uridylyltransferase (EC 2.7.7.9). Genes: FD21_GL000663 (A0A0R2BS66), FD21_GL001116 (A0A0R2CD31)
  alpha-D-glucose 1-phosphate + UTP + H(+) = UDP-alpha-D-glucose + diphosphate [RHEA:19889]
